Valine, leucine, and isoleucine metabolism in Coprococcus catus GD 7
Subsystem of AGORA2 Coprococcus catus GD 7, a genome-scale metabolic model of Coprococcus catus GD 7, version 2.01. It holds 27 reactions and 37 genes.

1. acyl-CoA dehydrogenase (Isobutiryl-CoA), EC 1.3.8.1
   2 isobutyryl-CoA(4-) + O2 -> 2 2-Methylprop-2-enoyl-CoA + 2 H2O  (cytosol)
   Genes: g.3102.peg.1613 or g.3102.peg.927 or g.3102.peg.3000 or g.3102.peg.319 or g.3102.peg.657 or g.3102.peg.1222

2. dihydroxy-acid dehydratase (2,3-dihydroxy-3-methylbutanoate), EC 4.2.1.9
   (R)-2,3-Dihydroxy-3-methylbutanoate -> 3-methyl-2-oxobutanoate + H2O  (cytosol)
   Genes: 717962.3.3297.peg

3. 3-methyl-2-oxobutanoate synthase, EC 2.3.3.13, 4.1.3.12
   3-Carboxy-3-hydroxy-4-methylpentanoate + CoA + H+ <-> 3-methyl-2-oxobutanoate + Acetyl-CoA + H2O  (cytosol)
   Genes: 717962.3.3038.peg or 717962.3.3119.peg

4. Valine Transaminase, EC 2.6.1.42, 2.6.1.6
   2-Oxoglutarate + L-valine <-> 3-methyl-2-oxobutanoate + L-glutamate  (cytosol)
   Genes: 717962.3.2391_18.peg

5. Isoleucine Transaminase, EC 2.6.1.42
   2-Oxoglutarate + L-isoleucine <-> 3-methyl-2-oxopentanoate + L-glutamate  (cytosol)
   Genes: 717962.3.2391_18.peg

6. 2-oxoisovalerate dehydrogenase (acylating; 3-methyl-2-oxopentanoate), EC 1.2.1.25
   3-methyl-2-oxopentanoate + CoA + NAD+ -> 2-methylbutanoyl-CoA(4-) + CO2 + NADH  (cytosol)

7. (S)-2-methylbutanoyl-CoA:oxygen 2,3-oxidoreductase, EC 1.3.8.1
   2 2-methylbutanoyl-CoA(4-) + O2 -> 2 2-methylcrotonoyl-CoA(4-) + 2 H2O  (cytosol)
   Genes: g.3102.peg.1222 or g.3102.peg.657 or g.3102.peg.319 or g.3102.peg.927 or g.3102.peg.3000 or g.3102.peg.1613

8. Leucine Transaminase, EC 2.6.1.42, 2.6.1.6, 2.6.1.67
   2-Oxoglutarate + L-leucine <-> 4-methyl-2-oxopentanoate + L-glutamate  (cytosol)
   Genes: 717962.3.2391_18.peg

9. 2-oxoisovalerate dehydrogenase (acylating; 4-methyl-2-oxopentaoate), EC 1.2.1.25
   4-methyl-2-oxopentanoate + CoA + NAD+ <-> CO2 + Isovaleryl-CoA + NADH  (cytosol)

10. 3 hydroxyisobutyrate dehydrogenase, EC 1.1.1.31
   3-hydroxy-2-methylpropanoate + NAD+ -> 2-methyl-3-oxopropanoate + H+ + NADH  (cytosol)
   Genes: g.3102.peg.245 or g.3102.peg.2504 or g.3102.peg.2747 or g.3102.peg.182

11. (2R,3S)-3-methylmalate:NAD+ oxidoreductase
   D-erythro-3-Methylmalate + NAD+ -> 2-Oxobutanoate + CO2 + NADH  (cytosol)
   Genes: 717962.3.3296.peg

12. (S)-2-Aceto-2-hydroxybutanoate pyruvate-lyase (carboxylating), EC 2.2.1.6
   2-Oxobutanoate + Hydroxy ethyl Thiamin diphosphate <-> (S)-2-Aceto-2-hydroxybutanoate + Thiamine diphosphate  (cytosol)
   Genes: 717962.3.3292_7.peg or 717962.3.3298_6.peg or 717962.3.354_6.peg or 717962.3.355_7.peg

13. (S)-2-Aceto-2-hydroxybutanoate isomerase, EC 1.1.1.86, 5.4.99.3
   (S)-2-Aceto-2-hydroxybutanoate <-> (R)-3-Hydroxy-3-methyl-2-oxopentanoate  (cytosol)
   Genes: g.3102.peg.2522 or g.3102.peg.2522

14. (R)-2,3-Dihydroxy-3-methylpentanoate:NADP+ oxidoreductase, EC 1.1.1.86
   (R)-2,3-Dihydroxy-3-methylpentanoate + NADP+ <-> (R)-3-Hydroxy-3-methyl-2-oxopentanoate + H+ + NADPH  (cytosol)
   Genes: g.3102.peg.2522 or g.3102.peg.2522

15. ketol-acid reductoisomerase (2-Acetolactate), EC 1.1.1.86
   (S)-2-Aceto-2-hydroxybutanoate + H+ + NADPH <-> (R)-2,3-Dihydroxy-3-methylpentanoate + NADP+  (cytosol)
   Genes: 717962.3.3293.peg

16. Dihydroxy-acid dehydratase (2,3-dihydroxy-3-methylpentanoate), EC 4.2.1.9
   (R)-2,3-Dihydroxy-3-methylpentanoate -> 3-methyl-2-oxopentanoate + H2O  (cytosol)
   Genes: 717962.3.3297.peg

17. pyruvatethiamin diphosphate acetaldehydetransferase, EC 2.2.1.6
   H+ + Pyruvate + Thiamine diphosphate -> CO2 + Hydroxy ethyl Thiamin diphosphate  (cytosol)
   Genes: 717962.3.peg.3292 or 717962.3.peg.3298 or 717962.3.peg.354 or 717962.3.peg.355

18. 2-Acetolactate pyruvate-lyase (carboxylating), EC 2.2.1.6
   (S)-2-Acetolactate + Thiamine diphosphate <-> Hydroxy ethyl Thiamin diphosphate + Pyruvate  (cytosol)
   Genes: 717962.3.3292_7.peg or 717962.3.3298_6.peg or 717962.3.354_6.peg or 717962.3.355_7.peg

19. 3-isopropylmalate dehydrogenase (EC 1.1.1.85)
   3-Carboxy-2-hydroxy-4-methylpentanoate + NAD+ <-> 3-Carboxy-4-methyl-2-oxopentanoate + H+ + NADH  (cytosol)
   Genes: 717962.3.3296.peg

20. 2-Oxo-4-methyl-3-carboxypentanoate decarboxylation, EC 1.1.1.85
   3-Carboxy-4-methyl-2-oxopentanoate + H+ -> 4-methyl-2-oxopentanoate + CO2  (cytosol)

21. 3-isopropylmalate dehydratase, EC 4.2.1.33
   3-Carboxy-2-hydroxy-4-methylpentanoate <-> 2-Isopropylmaleate + H2O  (cytosol)
   Genes: 717962.3.1924_15.peg or 717962.3.1925_16.peg or 717962.3.1926_15.peg or 717962.3.1927_16.peg

22. 2-isopropylmalate hydratase, EC 4.2.1.33
   2-Isopropylmaleate + H2O <-> 3-Carboxy-3-hydroxy-4-methylpentanoate  (cytosol)
   Genes: 717962.3.1924_15.peg or 717962.3.1925_16.peg or 717962.3.1926_15.peg or 717962.3.1927_16.peg

23. ketol-acid reductoisomerase (2,3-dihydroxy-3-methylbutanoate), EC 1.1.1.86
   (R)-2,3-Dihydroxy-3-methylbutanoate + NADP+ <-> (S)-2-Acetolactate + H+ + NADPH  (cytosol)
   Genes: 717962.3.3293.peg

24. (S)-2-Acetolactate isomerase, EC 5.4.99.3, 1.1.1.86
   (S)-2-Acetolactate <-> 2-Oxo-3-hydroxyisovalerate  (cytosol)
   Genes: 717962.3.3293.peg

25. ketol-acid reductoisomerase (2,3-dihydroxy-3-methylbutanoate), EC 1.1.1.86
   (R)-2,3-Dihydroxy-3-methylbutanoate + NADP+ <-> 2-Oxo-3-hydroxyisovalerate + H+ + NADPH  (cytosol)
   Genes: 717962.3.3293.peg

26. 2-Methylacetyl-CoA thiolase, EC 2.3.1.16
   2-methylacetoacetyl-CoA(4-) + CoA -> Acetyl-CoA + Propanoyl-CoA  (cytosol)
   Genes: g.3102.peg.2613 or g.3102.peg.343 or g.3102.peg.401 or g.3102.peg.666

27. 3-oxoacid CoA-transferase (Succinyl-CoA: acetoacetate), EC 2.8.3.5
   Acetoacetate + Succinyl-CoA -> Acetoacetyl-CoA + Succinate  (cytosol)
   Genes: (g.3102.peg.2003 or g.3102.peg.946) or (g.3102.peg.2709 and g.3102.peg.2499)

Genes: g.3102.peg.2522, 717962.3.3038.peg, 717962.3.3119.peg, 717962.3.3292_7.peg, 717962.3.3298_6.peg, 717962.3.354_6.peg, 717962.3.355_7.peg, 717962.3.peg.3292, 717962.3.peg.3298, 717962.3.peg.354, 717962.3.peg.355, g.3102.peg.1222, g.3102.peg.657, g.3102.peg.319, g.3102.peg.927, g.3102.peg.3000, g.3102.peg.1613, 717962.3.3293.peg, 717962.3.3297.peg, g.3102.peg.245, g.3102.peg.2504, g.3102.peg.2747, g.3102.peg.182, 717962.3.2391_18.peg, 717962.3.3296.peg, 717962.3.1924_15.peg, 717962.3.1925_16.peg, 717962.3.1926_15.peg, 717962.3.1927_16.peg, g.3102.peg.2613, g.3102.peg.343, g.3102.peg.401, g.3102.peg.666, g.3102.peg.2003, g.3102.peg.946, g.3102.peg.2709, g.3102.peg.2499